Organism: Homo sapiens

Components:
- ATG2B (Autophagy-related protein 2 homolog B, UniProt Q96BY7)
- LHX6 (LIM/homeobox protein Lhx6, UniProt Q9UPM6)
- WDR45 (WD repeat domain phosphoinositide-interacting protein 4, UniProt Q9Y484)

hu.MAP: huMAP3_01950.1
Evidence: machine learning method evidence used in automatic assertion (ECO:0008004)

Complex: Predicted complex ATG2B-LHX6-WDR45
Complex Portal accession: CPX-17179